A KEGG organism pathway
Organism: Slackia heliotrinireducens (Prokaryotes > Bacteria > Actinomycetota > Slackia)
The steps and any description are KEGG's general ones. This genome's genes are matched to them by orthology.

[Reaction sequence 1]
Step 1: UMP <=> UDP. ATP + UMP <=> ADP + UDP (R00158, EC 2.7.4.22). Catalysed by uridylate kinase: Shel_23620.
Step 2: UDP <=> UTP. ATP + UDP <=> ADP + UTP (R00156, EC 2.7.4.6). Catalysed by nucleoside-diphosphate kinase: Shel_09200.
Step 3: UTP => CTP. ATP + UTP + Ammonia <=> ADP + Orthophosphate + CTP (R00571, EC 6.3.4.2). Catalysed by CTP synthase: Shel_08750. Alternatively: ATP + UTP + L-Glutamine + H2O <=> ADP + Orthophosphate + CTP + L-Glutamate (R00573, EC 6.3.4.2). Catalysed by CTP synthase: Shel_08750.
Step 4: CTP <=> CDP. ATP + CDP <=> ADP + CTP (R00570, EC 2.7.4.6). Catalysed by nucleoside-diphosphate kinase: Shel_09200.

[Reaction sequence 2]
Step 1: L-Glutamine => Carbamoyl phosphate. 2 ATP + L-Glutamine + HCO3- + H2O <=> 2 ADP + Orthophosphate + L-Glutamate + Carbamoyl phosphate (R00575, EC 6.3.5.5). Catalysed by carbamoyl-phosphate synthase large subunit: Shel_13230; carbamoyl-phosphate synthase small subunit: Shel_13220.
Step 2: Carbamoyl phosphate => N-Carbamoyl-L-aspartate. Carbamoyl phosphate + L-Aspartate <=> Orthophosphate + N-Carbamoyl-L-aspartate (R01397, EC 2.1.3.2). Catalysed by aspartate carbamoyltransferase catalytic subunit: Shel_11850.
Step 3: N-Carbamoyl-L-aspartate <=> (S)-Dihydroorotate. (S)-Dihydroorotate + H2O <=> N-Carbamoyl-L-aspartate (R01993, EC 3.5.2.3). Catalysed by dihydroorotase: Shel_11860.
Step 4: (S)-Dihydroorotate <=> Orotate. (S)-Dihydroorotate + NAD+ <=> Orotate + H+ + NADH (R01869, EC 1.3.1.14). Catalysed by dihydroorotate dehydrogenase electron transfer subunit: Shel_11870; dihydroorotate dehydrogenase (NAD+) catalytic subunit: Shel_11880.
Step 5: Orotate + 5-Phospho-alpha-D-ribose 1-diphosphate <=> Orotidine 5'-phosphate. Orotidine 5'-phosphate + Diphosphate <=> Orotate + 5-Phospho-alpha-D-ribose 1-diphosphate (R01870, EC 2.4.2.10). Catalysed by orotate phosphoribosyltransferase: Shel_09750.
Step 6: Orotidine 5'-phosphate => UMP. Orotidine 5'-phosphate <=> UMP + CO2 (R00965, EC 4.1.1.23). Catalysed by orotidine-5'-phosphate decarboxylase: Shel_11890.

[Reaction sequence 3 (genes listed for only part of it)]
Step 1: UDP => dUDP. Reaction R02018. No gene is listed for this step.
Step 2: dUDP <=> dUTP. ATP + dUDP <=> ADP + dUTP (R02331, EC 2.7.4.6). Catalysed by nucleoside-diphosphate kinase: Shel_09200.
Step 3: dUTP => dUMP. dUTP + H2O <=> dUMP + Diphosphate (R02100, EC 3.6.1.23). Catalysed by dUTP diphosphatase: Shel_10830.
Step 4: dUMP => dTMP. 5,10-Methylenetetrahydrofolate + dUMP + NADPH + H+ <=> Tetrahydrofolate + dTMP + NADP+ (R06613, EC 2.1.1.148). Catalysed by thymidylate synthase (FAD): Shel_20020.
Step 5: dTMP => dTDP. ATP + dTMP <=> ADP + dTDP (R02094, EC 2.7.4.9). Catalysed by dTMP kinase: Shel_16190.
Step 6: dTDP <=> dTTP. ATP + dTDP <=> ADP + dTTP (R02093, EC 2.7.4.6). Catalysed by nucleoside-diphosphate kinase: Shel_09200.

[Further reactions]
  Uracil => UMP. UMP + Diphosphate <=> Uracil + 5-Phospho-alpha-D-ribose 1-diphosphate (R00966, EC 2.4.2.9). Catalysed by uracil phosphoribosyltransferase: Shel_04610; pyrimidine operon attenuation protein / uracil phosphoribosyltransferase: Shel_11840.
  dUMP => dUDP. ATP + dUMP <=> ADP + dUDP (R02098, EC 2.7.4.9). Catalysed by dTMP kinase: Shel_16190.
  dTTP => dTMP. dTTP + H2O <=> dTMP + Diphosphate (R11323, EC 3.6.1.-). Catalysed by nucleoside triphosphate pyrophosphatase: Shel_05420.
  UTP => UMP. UTP + H2O <=> UMP + Diphosphate (R00662, EC 3.6.1.-). Catalysed by nucleoside triphosphate pyrophosphatase: Shel_05420.
  UTP => dUTP. UTP + Formate <=> dUTP + CO2 + H2O (R11635, EC 1.1.98.6). Catalysed by ribonucleoside-triphosphate reductase (formate): Shel_04760, Shel_18290.
  CTP => CMP. CTP + H2O <=> CMP + Diphosphate (R00515, EC 3.6.1.-). Catalysed by nucleoside triphosphate pyrophosphatase: Shel_05420.
  CMP <=> CDP. ATP + CMP <=> ADP + CDP (R00512, EC 2.7.4.25). Catalysed by CMP/dCMP kinase: Shel_09660.
  dCDP <=> dCTP. ATP + dCDP <=> ADP + dCTP (R02326, EC 2.7.4.6). Catalysed by nucleoside-diphosphate kinase: Shel_09200.
  dCMP => dUMP. dCMP + H2O <=> dUMP + Ammonia (R01663, EC 3.5.4.12). Catalysed by dCMP deaminase: Shel_21480.
  dCMP <=> dCDP. ATP + dCMP <=> ADP + dCDP (R01665, EC 2.7.4.25). Catalysed by CMP/dCMP kinase: Shel_09660.
  2'-Deoxy-5-hydroxymethylcytidine-5'-diphosphate => 2'-Deoxy-5-hydroxymethylcytidine-5'-triphosphate. 2'-Deoxy-5-hydroxymethylcytidine-5'-diphosphate + ATP <=> 2'-Deoxy-5-hydroxymethylcytidine-5'-triphosphate + ADP (R00139, EC 2.7.4.6). Catalysed by nucleoside-diphosphate kinase: Shel_09200.
  CTP => dCTP. CTP + Formate <=> dCTP + CO2 + H2O (R11636, EC 1.1.98.6). Catalysed by ribonucleoside-triphosphate reductase (formate): Shel_04760, Shel_18290.

[Compounds on the reference map, across all species]
UDP; DNA; RNA; CMP; CTP; L-Glutamine; UTP; Urea; beta-Alanine; UMP; Uracil; CDP; 5-Phospho-alpha-D-ribose 1-diphosphate; Carbamoyl phosphate; Thymine; Thymidine; 3-Oxopropanoate; dCMP; Orotate; Uridine; (S)-Dihydroorotate; dTDP; dTMP; dUMP; Cytosine; Malonate; 5,6-Dihydrouracil; N-Carbamoyl-L-aspartate; dCTP; dTTP; dUTP; Cytidine; Deoxyuridine; 2-Deoxy-D-ribose 1-phosphate; dCDP; Barbiturate; Deoxycytidine; 3',5'-Cyclic CMP; 3-Hydroxypropanoate; Orotidine 5'-phosphate; Pseudouridine 5'-phosphate; (R)-3-Amino-2-methylpropanoate; dUDP; 3'-UMP; Carbamate; Pseudouridine; Methylmalonate; 2',3'-Cyclic CMP; 2',3'-Cyclic UMP; 5-Methylcytosine; 3-Ureidopropionate; 5-Hydroxymethyldeoxycytidylate; 5-Methylbarbiturate; 3'-CMP; P1,P4-Bis(5'-uridyl) tetraphosphate; 2'-Deoxy-5-hydroxymethylcytidine-5'-diphosphate; 2'-Deoxy-5-hydroxymethylcytidine-5'-triphosphate; 3-Oxo-3-ureidopropanoate; (Z)-3-Ureidoacrylate peracid; (Z)-3-Peroxyaminoacrylate; Aminoacrylate; Ureidoacrylate; 3-Oxo-3-ureidoisobutyrate; (R)-5,6-Dihydrothymine; (R)-3-Ureidoisobutyrate; 3',5'-Cyclic UMP

Name of this pathway: Pyrimidine metabolism - Slackia heliotrinireducens
KEGG pathway shi00240
Class: Metabolism > Nucleotide metabolism

[Modules complete in this genome]
  Pyrimidine ribonucleotide biosynthesis, UMP => UDP/UTP,CDP/CTP (M00052)

[Related pathways]
  Pentose phosphate pathway; Arginine biosynthesis; Alanine, aspartate and glutamate metabolism; Valine, leucine and isoleucine degradation
